DTTP biosynthesis in Debaryomyces fabryi

Class: Pyrimidine metabolism. Proteins placed by automatic annotation (unreviewed entries).

Member: thymidylate synthase (EC 2.1.1.45). Genes: AC631_05029 (A0A0V1PTB2)
  dUMP + (6R)-5,10-methylene-5,6,7,8-tetrahydrofolate = 7,8-dihydrofolate + dTMP [RHEA:12104]
